MapMan bin: 3 > 10 > 1
Species: Solanum tuberosum
Database: MapMan bin assignment (Mercator4 v7, UniTato)
Identifier: 3.10.1
Parent bin: 3 > 10

Genes assigned to this bin (3):
- Soltu.DM.04G031580
- Soltu.DM.12G006400
- Soltu.DM.12G006430
